A KEGG organism pathway
Organism: Nonlabens tegetincola (Prokaryotes > Bacteria > Bacteroidota > Nonlabens)
Genes are placed on KEGG's reference pathway by orthology. The organism may not use every step.
Only part of this genome's gene assignments is listed here.

## Reactions
* Acetoacetyl-CoA => Acetyl-CoA. 2 Acetyl-CoA <=> CoA + Acetoacetyl-CoA (R00238, EC 2.3.1.9). Catalysed by acetyl-CoA C-acetyltransferase: BST91_06330.
* [Dihydrolipoyllysine-residue succinyltransferase] S-glutaryldihydrolipoyllysine => Glutaryl-CoA. Glutaryl-CoA + Enzyme N6-(dihydrolipoyl)lysine <=> CoA + [Dihydrolipoyllysine-residue succinyltransferase] S-glutaryldihydrolipoyllysine (R02571, EC 2.3.1.61). Catalysed by 2-oxoglutarate dehydrogenase E2 component (dihydrolipoamide succinyltransferase): BST91_08240, BST91_08940.
* Enzyme N6-(dihydrolipoyl)lysine => Enzyme N6-(lipoyl)lysine. Enzyme N6-(dihydrolipoyl)lysine + NAD+ <=> Enzyme N6-(lipoyl)lysine + NADH + H+ (R07618, EC 1.8.1.4). Catalysed by dihydrolipoyl dehydrogenase: BST91_03895, BST91_08500.
* 4-Trimethylammoniobutanal => 4-Trimethylammoniobutanoate. 4-Trimethylammoniobutanal + NAD+ + H2O <=> 4-Trimethylammoniobutanoate + NADH + H+ (R03283, EC 1.2.1.3). Catalysed by aldehyde dehydrogenase (NAD+): BST91_01100, BST91_05415.

The pathway described above: Lysine degradation - Nonlabens tegetincola
KEGG pathway nsd00310
Class: Metabolism > Amino acid metabolism
